Organism: Kineobactrum sediminis. Proteins placed by automatic annotation (unreviewed entries).

Sub-pathway: isopentenyl diphosphate from 1-deoxy-D-xylulose 5-phosphate
Step 1 of 6: 1-deoxy-D-xylulose-5-phosphate reductoisomerase (EC 1.1.1.267). Genes: dxr (CWI75_06170, A0A2N5Y3P2)
  2-C-methyl-D-erythritol 4-phosphate + NADP(+) = 1-deoxy-D-xylulose 5-phosphate + NADPH + H(+) [RHEA:13717]
Step 2 of 6: 2-C-methyl-D-erythritol 4-phosphate cytidylyltransferase (EC 2.7.7.60). Genes: ispD (CWI75_11055, A0A2N5Y1P5)
  2-C-methyl-D-erythritol 4-phosphate + CTP + H(+) = 4-CDP-2-C-methyl-D-erythritol + diphosphate [RHEA:13429]
Step 3 of 6: 4-(cytidine 5'-diphospho)-2-C-methyl-D-erythritol kinase (EC 2.7.1.148). Genes: ispE (CWI75_05420, A0A2N5Y3D6)
  4-CDP-2-C-methyl-D-erythritol + ATP = 4-CDP-2-C-methyl-D-erythritol 2-phosphate + ADP + H(+) [RHEA:18437]
Step 4 of 6: 2-C-methyl-D-erythritol 2,4-cyclodiphosphate synthase (EC 4.6.1.12). Genes: ispF (CWI75_11050, A0A2N5Y1N7)
  4-CDP-2-C-methyl-D-erythritol 2-phosphate = 2-C-methyl-D-erythritol 2,4-cyclic diphosphate + CMP [RHEA:23864]
Step 5 of 6: (E)-4-hydroxy-3-methylbut-2-enyl-diphosphate synthase (flavodoxin) (EC 1.17.7.3). Genes: ispG (CWI75_16010, A0A2N5XYW5)
  (2E)-4-hydroxy-3-methylbut-2-enyl diphosphate + oxidized [flavodoxin] + H2O + 2 H(+) = 2-C-methyl-D-erythritol 2,4-cyclic diphosphate + reduced [flavodoxin] [RHEA:43604]
Step 6 of 6: 4-hydroxy-3-methylbut-2-enyl diphosphate reductase (EC 1.17.7.4). Genes: ispH (CWI75_14240, A0A2N5XZQ7)
  dimethylallyl diphosphate + 2 oxidized [2Fe-2S]-[ferredoxin] + H2O = (2E)-4-hydroxy-3-methylbut-2-enyl diphosphate + 2 reduced [2Fe-2S]-[ferredoxin] + 2 H(+) [RHEA:24825]
  isopentenyl diphosphate + 2 oxidized [2Fe-2S]-[ferredoxin] + H2O = (2E)-4-hydroxy-3-methylbut-2-enyl diphosphate + 2 reduced [2Fe-2S]-[ferredoxin] + 2 H(+) [RHEA:24488]

Pathway: isopentenyl diphosphate biosynthesis via DXP pathway (isoprenoid biosynthesis) in Kineobactrum sediminis.
